Pathway: Cationic antimicrobial peptide (CAMP) resistance - Acidithiobacillus caldus ATCC 51756
KEGG pathway acz01503
Organism: Acidithiobacillus caldus ATCC 51756 (Prokaryotes > Bacteria > other Pseudomonadota > Acidithiobacillus)
Projected from a reference pathway through KEGG orthologs, so not all of it need apply to this organism.
Only part of this genome's gene assignments is listed here.
Class: Human Diseases > Drug resistance: antimicrobial

Cationic antimicrobial peptides (CAMPs) play an important role in host defense against microbial infection and are key components of the innate immune response. These are found among all classes of life ranging from prokaryotes to humans. In addition to the natural peptides, thousands of synthetic variants have been produced. CAMPs weaken the integrity of the bacterial inner and outer membranes and subsequently kill bacterial cells. On the other hand, bacteria have developed a number of mechanisms against CAMPs. These resistance mechanisms include decreased affinity to CAMPs by substitution of anionic cell surface constituents with cationic molecules; biosynthesis and crosslinking of cell envelope components; external trapping mechanisms that bind or neutralize the CAMPs by direct secretion of proteins, or the release of CAMPs binding molecules from the host cell surface; membrane efflux pumps; and production of peptidases.

Interactions and regulation (reference wiring, genes placed by orthology)
Key: -> activation, -| inhibition, => induced expression, =| repressed expression, --- binding, -+- dissociation, ..> indirect effect, -/- lost interaction, ... state change.
Acaty_c0480 [acrA]/Acaty_c0779 [acrA] --- Acaty_c1349 [acrB]/Acaty_c1971 [acrB]
Acaty_c0836 [lpxA] -> KDO2-lipid A

Genes
Acaty_c0836: Acyl-(acyl-carrier-protein)--UDP-N-acetylglucosamine O-acyltransferase [K00677; EC 2.3.1.129]
Acaty_c1493: N-acetylmuramoyl-L-alanine amidase [K01448; EC 3.5.1.28]
Acaty_c0480: Cobalt/zinc/cadmium efflux RND transporter, membrane fusion protein, CzcB family [K03585]
Acaty_c0779: efflux transporter, RND family, MFP subunit [K03585]
Acaty_c0585: HtrA protease/chaperone protein [K04771; EC 3.4.21.107]
Acaty_c2144: HtrA protease/chaperone protein [K04771; EC 3.4.21.107]
Acaty_c2538: HtrA protease/chaperone protein [K04771; EC 3.4.21.107]
Acaty_c1349: RND multidrug efflux transporter [K18138]
Acaty_c1971: RND multidrug efflux transporter [K18138]
